AMP biosynthesis via salvage pathway in Haladaptatus paucihalophilus DX253

Class: Purine metabolism. Proteins placed by automatic annotation (unreviewed entries).

Sub-pathway: AMP from ADP
Step 1 of 1: adenylate kinase (EC 2.7.4.3). Genes: adk (SAMN05444342_1636, E7QZR4)
  AMP + ATP = 2 ADP [RHEA:12973]
